Lipoic acid metabolism - Endozoicomonas sp. SCSIO W0465
KEGG pathway enw00785
Organism: Endozoicomonas sp. SCSIO W0465 (Prokaryotes > Bacteria > other Gammaproteobacteria > Endozoicomonas)
Derived from the reference map by orthology, which does not show that the pathway is active here.
Class: Metabolism > Metabolism of cofactors and vitamins

Pyruvate oxidation, pyruvate => acetyl-CoA (module M00307, complete in this genome):
1) Pyruvate + Thiamin diphosphate => 2-(alpha-Hydroxyethyl)thiamine diphosphate. Pyruvate + Thiamin diphosphate <=> 2-(alpha-Hydroxyethyl)thiamine diphosphate + CO2 (R00014, EC 1.2.4.1). Catalysed by pyruvate dehydrogenase E1 component: aceE (MJO57_31675).
2) 2-(alpha-Hydroxyethyl)thiamine diphosphate + Enzyme N6-(lipoyl)lysine <=> [Dihydrolipoyllysine-residue acetyltransferase] S-acetyldihydrolipoyllysine + Thiamin diphosphate (R03270, EC 1.2.4.1). Catalysed by pyruvate dehydrogenase E1 component: aceE.
3) [Dihydrolipoyllysine-residue acetyltransferase] S-acetyldihydrolipoyllysine => Acetyl-CoA + Enzyme N6-(dihydrolipoyl)lysine. Acetyl-CoA + Enzyme N6-(dihydrolipoyl)lysine <=> CoA + [Dihydrolipoyllysine-residue acetyltransferase] S-acetyldihydrolipoyllysine (R02569, EC 2.3.1.12). Catalysed by pyruvate dehydrogenase E2 component (dihydrolipoyllysine-residue acetyltransferase): aceF (MJO57_31670).
Alternative to steps 1-3: Pyruvate => Acetyl-CoA. Pyruvate + CoA + NAD+ <=> Acetyl-CoA + CO2 + NADH + H+ (R00209, EC 1.2.1.104). Catalysed by pyruvate dehydrogenase E1 component: aceE; dihydrolipoyl dehydrogenase: lpdA (MJO57_20020); pyruvate dehydrogenase E2 component (dihydrolipoyllysine-residue acetyltransferase): aceF.
4) Enzyme N6-(dihydrolipoyl)lysine <=> Enzyme N6-(lipoyl)lysine. Enzyme N6-(dihydrolipoyl)lysine + NAD+ <=> Enzyme N6-(lipoyl)lysine + NADH + H+ (R07618, EC 1.8.1.4). Catalysed by dihydrolipoyl dehydrogenase: lpdA.

Lipoic acid biosynthesis, plants and bacteria, octanoyl-ACP => dihydrolipoyl-E2/H (module M00881, complete in this genome):
1) Octanoyl-[acp] => [Lipoyl-carrier protein E2]-N6-octanoyl-L-lysine. Octanoyl-[acp] + Lipoyl-carrier protein E2 <=> [Lipoyl-carrier protein E2]-N6-octanoyl-L-lysine + Acyl-carrier protein (R12427, EC 2.3.1.181). Catalysed by lipoyl(octanoyl) transferase: lipB (MJO57_07135).
2) [Lipoyl-carrier protein E2]-N6-octanoyl-L-lysine => Enzyme N6-(dihydrolipoyl)lysine. [Lipoyl-carrier protein E2]-N6-octanoyl-L-lysine + [Fe-S] cluster scaffold protein carrying a [4Fe-4S]2+ cluster + 2 S-Adenosyl-L-methionine + 2 Reduced [2Fe-2S] ferredoxin + 8 H+ <=> Enzyme N6-(dihydrolipoyl)lysine + [Fe-S] cluster scaffold protein + 2 Hydrogen sulfide + 4 Fe2+ + 2 L-Methionine + 2 5'-Deoxyadenosine + 2 Oxidized [2Fe-2S] ferredoxin (R12423, EC 2.8.1.8). Catalysed by lipoyl synthase: lipA (MJO57_07140).
3) From the substrate of step 1: Octanoyl-[acp] => [Glycine cleavage system H]-N6-octanoyl-L-lysine. Octanoyl-[acp] + Glycine cleavage system H <=> [Glycine cleavage system H]-N6-octanoyl-L-lysine + Acyl-carrier protein (R12428, EC 2.3.1.181). Catalysed by lipoyl(octanoyl) transferase: lipB.
4) [Glycine cleavage system H]-N6-octanoyl-L-lysine => Dihydrolipoylprotein. [Glycine cleavage system H]-N6-octanoyl-L-lysine + [Fe-S] cluster scaffold protein carrying a [4Fe-4S]2+ cluster + 2 S-Adenosyl-L-methionine + 2 Reduced [2Fe-2S] ferredoxin + 8 H+ <=> Dihydrolipoylprotein + [Fe-S] cluster scaffold protein + 2 Hydrogen sulfide + 4 Fe2+ + 2 L-Methionine + 2 5'-Deoxyadenosine + 2 Oxidized [2Fe-2S] ferredoxin (R12424, EC 2.8.1.8). Catalysed by lipoyl synthase: lipA.

Glycine cleavage system (module M00621, partly present):
1) Glycine + Lipoylprotein => [Protein]-S8-aminomethyldihydrolipoyllysine + CO2. Reaction R03425. No gene is listed for this step.
2) [Protein]-S8-aminomethyldihydrolipoyllysine + Tetrahydrofolate <=> Dihydrolipoylprotein + 5,10-Methylenetetrahydrofolate + Ammonia (R04125, EC 2.1.2.10). Catalysed by glycine cleavage system T protein (aminomethyltransferase): gcvT (MJO57_16775).
3) Dihydrolipoylprotein <=> Lipoylprotein. Dihydrolipoylprotein + NAD+ <=> Lipoylprotein + NADH + H+ (R03815, EC 1.8.1.4). Catalysed by dihydrolipoyl dehydrogenase: lpdA.
4) From the substrate of step 2: Glycine + Tetrahydrofolate => Ammonia + 5,10-Methylenetetrahydrofolate. Glycine + Tetrahydrofolate + NAD+ <=> 5,10-Methylenetetrahydrofolate + Ammonia + CO2 + NADH + H+ (R01221, EC 1.4.1.27). Catalysed by dihydrolipoyl dehydrogenase: lpdA; glycine cleavage system T protein (aminomethyltransferase): gcvT; glycine cleavage system H protein: gcvH (MJO57_30540).

Further reactions:
Links Enzyme N6-(dihydrolipoyl)lysine + 2-Methylpropanoyl-CoA and [Dihydrolipoyllysine-residue (2-methylpropanoyl)transferase] S-(2-methylpropanoyl)dihydrolipoyllysine. 2-Methylpropanoyl-CoA + Enzyme N6-(dihydrolipoyl)lysine <=> CoA + [Dihydrolipoyllysine-residue (2-methylpropanoyl)transferase] S-(2-methylpropanoyl)dihydrolipoyllysine (R02662, EC 2.3.1.168). Catalysed by 2-oxoisovalerate dehydrogenase E2 component (dihydrolipoyl transacylase): MJO57_28335.
Links Enzyme N6-(dihydrolipoyl)lysine + (S)-2-Methylbutanoyl-CoA and [Dihydrolipoyllysine-residue (2-methylpropanoyl)transferase] S-(2-methylbutanoyl)dihydrolipoyllysine. (S)-2-Methylbutanoyl-CoA + Enzyme N6-(dihydrolipoyl)lysine <=> CoA + [Dihydrolipoyllysine-residue (2-methylpropanoyl)transferase] S-(2-methylbutanoyl)dihydrolipoyllysine (R03174, EC 2.3.1.168). Catalysed by 2-oxoisovalerate dehydrogenase E2 component (dihydrolipoyl transacylase): MJO57_28335.
Links Enzyme N6-(dihydrolipoyl)lysine + 3-Methylbutanoyl-CoA and [Dihydrolipoyllysine-residue (2-methylpropanoyl)transferase] S-(3-methylbutanoyl)dihydrolipoyllysine. 3-Methylbutanoyl-CoA + Enzyme N6-(dihydrolipoyl)lysine <=> CoA + [Dihydrolipoyllysine-residue (2-methylpropanoyl)transferase] S-(3-methylbutanoyl)dihydrolipoyllysine (R04097, EC 2.3.1.168). Catalysed by 2-oxoisovalerate dehydrogenase E2 component (dihydrolipoyl transacylase): MJO57_28335.
2-Oxoglutarate + Thiamin diphosphate => 3-Carboxy-1-hydroxypropyl-ThPP. 2-Oxoglutarate + Thiamin diphosphate <=> 3-Carboxy-1-hydroxypropyl-ThPP + CO2 (R00621, EC 1.2.4.2). Catalysed by 2-oxoglutarate dehydrogenase E1 component: MJO57_20030.
3-Carboxy-1-hydroxypropyl-ThPP + Enzyme N6-(lipoyl)lysine <=> [Dihydrolipoyllysine-residue succinyltransferase] S-succinyldihydrolipoyllysine + Thiamin diphosphate (R03316, EC 1.2.4.2). Catalysed by 2-oxoglutarate dehydrogenase E1 component: MJO57_20030.
Links Thiamin diphosphate + 3-Methyl-2-oxobutanoic acid and 2-Methyl-1-hydroxypropyl-ThPP. 3-Methyl-2-oxobutanoic acid + Thiamin diphosphate <=> 2-Methyl-1-hydroxypropyl-ThPP + CO2 (R07599, EC 1.2.4.4). Catalysed by 2-oxoisovalerate dehydrogenase E1 component subunit alpha: pdhA (MJO57_28345), MJO57_28520; 2-oxoisovalerate dehydrogenase E1 component subunit beta: MJO57_28340, MJO57_28525.
Links 2-Methyl-1-hydroxypropyl-ThPP + Enzyme N6-(lipoyl)lysine and Thiamin diphosphate + [Dihydrolipoyllysine-residue (2-methylpropanoyl)transferase] S-(2-methylpropanoyl)dihydrolipoyllysine. 2-Methyl-1-hydroxypropyl-ThPP + Enzyme N6-(lipoyl)lysine <=> [Dihydrolipoyllysine-residue (2-methylpropanoyl)transferase] S-(2-methylpropanoyl)dihydrolipoyllysine + Thiamin diphosphate (R07600, EC 1.2.4.4). Catalysed by 2-oxoisovalerate dehydrogenase E1 component subunit alpha: pdhA, MJO57_28520; 2-oxoisovalerate dehydrogenase E1 component subunit beta: MJO57_28340, MJO57_28525.
Links Thiamin diphosphate + 4-Methyl-2-oxopentanoate and 3-Methyl-1-hydroxybutyl-ThPP. 4-Methyl-2-oxopentanoate + Thiamin diphosphate <=> 3-Methyl-1-hydroxybutyl-ThPP + CO2 (R07601, EC 1.2.4.4). Catalysed by 2-oxoisovalerate dehydrogenase E1 component subunit alpha: pdhA, MJO57_28520; 2-oxoisovalerate dehydrogenase E1 component subunit beta: MJO57_28340, MJO57_28525.
Links 3-Methyl-1-hydroxybutyl-ThPP + Enzyme N6-(lipoyl)lysine and Thiamin diphosphate + [Dihydrolipoyllysine-residue (2-methylpropanoyl)transferase] S-(3-methylbutanoyl)dihydrolipoyllysine. 3-Methyl-1-hydroxybutyl-ThPP + Enzyme N6-(lipoyl)lysine <=> [Dihydrolipoyllysine-residue (2-methylpropanoyl)transferase] S-(3-methylbutanoyl)dihydrolipoyllysine + Thiamin diphosphate (R07602, EC 1.2.4.4). Catalysed by 2-oxoisovalerate dehydrogenase E1 component subunit alpha: pdhA, MJO57_28520; 2-oxoisovalerate dehydrogenase E1 component subunit beta: MJO57_28340, MJO57_28525.
Links Thiamin diphosphate + (S)-3-Methyl-2-oxopentanoic acid and 2-Methyl-1-hydroxybutyl-ThPP. (S)-3-Methyl-2-oxopentanoic acid + Thiamin diphosphate <=> 2-Methyl-1-hydroxybutyl-ThPP + CO2 (R07603, EC 1.2.4.4). Catalysed by 2-oxoisovalerate dehydrogenase E1 component subunit alpha: pdhA, MJO57_28520; 2-oxoisovalerate dehydrogenase E1 component subunit beta: MJO57_28340, MJO57_28525.
Links 2-Methyl-1-hydroxybutyl-ThPP + Enzyme N6-(lipoyl)lysine and Thiamin diphosphate + [Dihydrolipoyllysine-residue (2-methylpropanoyl)transferase] S-(2-methylbutanoyl)dihydrolipoyllysine. 2-Methyl-1-hydroxybutyl-ThPP + Enzyme N6-(lipoyl)lysine <=> [Dihydrolipoyllysine-residue (2-methylpropanoyl)transferase] S-(2-methylbutanoyl)dihydrolipoyllysine + Thiamin diphosphate (R07604, EC 1.2.4.4). Catalysed by 2-oxoisovalerate dehydrogenase E1 component subunit alpha: pdhA, MJO57_28520; 2-oxoisovalerate dehydrogenase E1 component subunit beta: MJO57_28340, MJO57_28525.
[Dihydrolipoyllysine-residue succinyltransferase] S-glutaryldihydrolipoyllysine => Enzyme N6-(dihydrolipoyl)lysine + Glutaryl-CoA. Glutaryl-CoA + Enzyme N6-(dihydrolipoyl)lysine <=> CoA + [Dihydrolipoyllysine-residue succinyltransferase] S-glutaryldihydrolipoyllysine (R02571, EC 2.3.1.61). Catalysed by 2-oxoglutarate dehydrogenase E2 component (dihydrolipoamide succinyltransferase): odhB (MJO57_20025).
[Dihydrolipoyllysine-residue succinyltransferase] S-succinyldihydrolipoyllysine => Succinyl-CoA + Enzyme N6-(dihydrolipoyl)lysine. Succinyl-CoA + Enzyme N6-(dihydrolipoyl)lysine <=> CoA + [Dihydrolipoyllysine-residue succinyltransferase] S-succinyldihydrolipoyllysine (R02570, EC 2.3.1.61). Catalysed by 2-oxoglutarate dehydrogenase E2 component (dihydrolipoamide succinyltransferase): odhB.

Modules complete in this genome:
Pyruvate oxidation, pyruvate => acetyl-CoA (M00307)
Lipoic acid biosynthesis, plants and bacteria, octanoyl-ACP => dihydrolipoyl-E2/H (M00881)
